# Oxidative phosphorylation - Ferrovibrio terrae
KEGG pathway fer00190
Organism: Ferrovibrio terrae (Prokaryotes > Bacteria > Alphaproteobacteria > Ferrovibrio)
Projected from a reference pathway through KEGG orthologs, so not all of it need apply to this organism.
Class: Metabolism > Energy metabolism

## Reactions
- Succinate + Quinone => Fumarate + Hydroquinone. Quinone + Succinate <=> Hydroquinone + Fumarate (R02164, EC 1.3.5.1). Catalysed by succinate dehydrogenase flavoprotein subunit: FNB15_04110; succinate dehydrogenase iron-sulfur subunit: FNB15_04115; succinate dehydrogenase cytochrome b subunit: sdhC (FNB15_04100); succinate dehydrogenase membrane anchor subunit: sdhD (FNB15_04105).
- Ubiquinone + NADH + H+ => Ubiquinol + NAD+. Ubiquinone + NADH + H+ + 4 H+ <=> Ubiquinol + NAD+ + 4 H+ (R11945, EC 7.1.1.2). Catalysed by NADH-quinone oxidoreductase subunit A: FNB15_17755; NADH-quinone oxidoreductase subunit B: FNB15_17750; NADH-quinone oxidoreductase subunit C: FNB15_17745; NADH-quinone oxidoreductase subunit D: FNB15_17740; NADH-quinone oxidoreductase subunit E: nuoE (FNB15_17735); NADH-quinone oxidoreductase subunit F: nuoF (FNB15_17730); NADH-quinone oxidoreductase subunit G: FNB15_17725; NADH-quinone oxidoreductase subunit H: nuoH (FNB15_17720); NADH-quinone oxidoreductase subunit I: nuoI (FNB15_17715); NADH-quinone oxidoreductase subunit J: FNB15_17710; NADH-quinone oxidoreductase subunit K: nuoK (FNB15_17705); NADH-quinone oxidoreductase subunit L: nuoL (FNB15_17700); NADH-quinone oxidoreductase subunit M: FNB15_17695; NADH-quinone oxidoreductase subunit N: nuoN (FNB15_17690).

## Other genes on the map
- FNB15_07325: NAD(P)/FAD-dependent oxidoreductase [K03885; EC 1.6.5.9]
- petA (FNB15_12835): ubiquinol-cytochrome c reductase iron-sulfur subunit [K00411; EC 7.1.1.8]
- FNB15_12845: cytochrome c1 [K00413]
- FNB15_12840: cytochrome b/b6 [K00410]
- FNB15_12185: protoheme IX farnesyltransferase [K02257; EC 2.5.1.141]
- FNB15_12195: cytochrome c oxidase subunit 3 [K02276; EC 7.1.1.9]
- ctaD (FNB15_12180): cytochrome c oxidase subunit I [K02274; EC 7.1.1.9]
- coxB (FNB15_12175): cytochrome c oxidase subunit II [K02275; EC 7.1.1.9]
- FNB15_12190: cytochrome c oxidase assembly protein [K02258]
- FNB15_15550: heme A synthase [K02259; EC 1.17.99.9]
- ccoN (FNB15_20080): cytochrome-c oxidase, cbb3-type subunit I [K00404; EC 7.1.1.9]
- ccoO (FNB15_20075): cytochrome-c oxidase, cbb3-type subunit II [K00405]
- FNB15_20070: cbb3-type cytochrome c oxidase subunit 3 [K00407]
- ccoP (FNB15_20065): cytochrome-c oxidase, cbb3-type subunit III [K00406]
- FNB15_09050: cytochrome ubiquinol oxidase subunit I [K00425; EC 7.1.1.7]
- cydB (FNB15_09055): cytochrome d ubiquinol oxidase subunit II [K00426; EC 7.1.1.7]
- FNB15_02140: cytochrome c family protein [K08738]
- FNB15_20425: cytochrome c family protein [K08738]
- FNB15_18705: cytochrome c family protein [K08738]
- FNB15_02595: F0F1 ATP synthase subunit alpha [K02111; EC 7.1.2.2, 7.2.2.1]
- atpD (FNB15_02585): F0F1 ATP synthase subunit beta [K02112; EC 7.1.2.2, 7.2.2.1]
- FNB15_02590: F0F1 ATP synthase subunit gamma [K02115]
- FNB15_02600: F0F1 ATP synthase subunit delta [K02113]
- FNB15_02580: F0F1 ATP synthase subunit epsilon [K02114]
- FNB15_08670: F0F1 ATP synthase subunit A [K02108]
- FNB15_08680: F0F1 ATP synthase subunit B' [K02109]
- FNB15_08685: F0F1 ATP synthase subunit B [K02109]
- FNB15_08675: F0F1 ATP synthase subunit C [K02110]
- FNB15_20745: inorganic diphosphatase [K01507; EC 3.6.1.1]
- FNB15_19215: RNA degradosome polyphosphate kinase [K00937; EC 2.7.4.1]
- ppk2 (FNB15_12075): polyphosphate kinase 2 [K22468; EC 2.7.4.34]

## Modules complete in this genome
- Cytochrome c oxidase, cbb3-type (M00156)
- NADH:quinone oxidoreductase, prokaryotes (M00144)
- Succinate dehydrogenase, prokaryotes (M00149)
- Cytochrome bc1 complex respiratory unit (M00151)
- Cytochrome c oxidase, prokaryotes (M00155)
- F-type ATPase, prokaryotes and chloroplasts (M00157)
